L-ascorbate biosynthesis in Brevibacillus borstelensis AK1

Class: Cofactor biosynthesis. Proteins placed by automatic annotation (unreviewed entries).

Other members. Genes: I532_12404 (M8DZG8)
